Homologous recombination - Microbacterium aurantiacum
KEGG pathway mcw03440
Organism: Microbacterium aurantiacum (Prokaryotes > Bacteria > Actinomycetota > Microbacterium)
The steps and any description are KEGG's general ones. This genome's genes are matched to them by orthology.
Only part of this genome's gene assignments is listed here.
Class: Genetic Information Processing > Replication and repair

Genes
A8L33_08395: polyribonucleotide nucleotidyltransferase [K00962; EC 2.7.7.8]
A8L33_09945: crossover junction endodeoxyribonuclease RuvC [K01159; EC 3.1.21.10]
A8L33_03560: replicative DNA helicase [K02314; EC 5.6.2.3]
A8L33_10715: DNA primase [K02316; EC 2.7.7.101]
A8L33_10255: DNA polymerase I [K02335; EC 2.7.7.7]
A8L33_09235: DNA polymerase III subunit alpha [K02337; EC 2.7.7.7]
A8L33_03785: DNA polymerase III subunit beta [K02338; EC 2.7.7.7]
A8L33_10815: DNA polymerase III subunit delta [K02340; EC 2.7.7.7]
A8L33_13745: DNA polymerase III subunit delta' [K02341; EC 2.7.7.7]
A8L33_09635: DNA polymerase III subunit epsilon [K02342; EC 2.7.7.7]
A8L33_12340: DNA polymerase III subunit epsilon [K02342; EC 2.7.7.7]
A8L33_13875: DNA polymerase III, subunit gamma and tau [K02343; EC 2.7.7.7]
A8L33_03590: single-stranded DNA-binding protein [K03111]
A8L33_11155: hypothetical protein [K03111]
A8L33_00765: hypothetical protein [K03546]
A8L33_00770: exonuclease sbcCD subunit D [K03547]
A8L33_09950: Holliday junction DNA helicase RuvA [K03550]
A8L33_09955: Holliday junction DNA helicase RuvB [K03551; EC 5.6.2.4]
A8L33_08525: recombinase RecA [K03553]
A8L33_08530: hypothetical protein [K03565]
A8L33_10740: DNA repair protein RecO [K03584]
A8L33_03790: DNA replication/repair protein RecF [K03629]
A8L33_08750: DNA repair protein RecN [K03631]
A8L33_04670: ATP-dependent DNA helicase RecQ [K03654; EC 5.6.2.4]
A8L33_03475: transcriptional regulator [K03655; EC 5.6.2.4]
A8L33_11475: ATP-dependent DNA helicase RecG [K03655; EC 5.6.2.4]
A8L33_06820: ATP-dependent DNA helicase PcrA [K03657; EC 5.6.2.4]
A8L33_11995: ATP-dependent DNA helicase [K03657; EC 5.6.2.4]
A8L33_10150: preprotein translocase subunit SecA [K04066; EC 5.6.2.4]
A8L33_13870: recombination protein RecR [K06187]
A8L33_02945: helicase [K15255; EC 5.6.2.3]
A8L33_07940: hypothetical protein [K16899; EC 5.6.2.4, 3.1.-.-]
